A KEGG organism pathway
Organism: Thermosulfurimonas marina (Prokaryotes > Bacteria > Thermodesulfobacteriota > Thermosulfurimonas)
Derived from the reference map by orthology, which does not show that the pathway is active here.

Reactions:
* L-Tyrosine => L-Tyrosyl-tRNA(Tyr). ATP + L-Tyrosine + tRNA(Tyr) <=> AMP + Diphosphate + L-Tyrosyl-tRNA(Tyr) (R02918, EC 6.1.1.1). Catalysed by tyrosyl-tRNA synthetase: FVE67_02945.
* L-Alanine => L-Alanyl-tRNA. ATP + L-Alanine + tRNA(Ala) <=> AMP + Diphosphate + L-Alanyl-tRNA (R03038, EC 6.1.1.7). Catalysed by alanyl-tRNA synthetase: alaS (FVE67_07745).
* L-Arginine => L-Arginyl-tRNA(Arg). ATP + L-Arginine + tRNA(Arg) <=> AMP + Diphosphate + L-Arginyl-tRNA(Arg) (R03646, EC 6.1.1.19). Catalysed by arginyl-tRNA synthetase: FVE67_07585.
* L-Asparaginyl-tRNA(Asn) => L-Aspartyl-tRNA(Asn). L-Asparaginyl-tRNA(Asn) + L-Glutamate + Orthophosphate + ADP <=> L-Aspartyl-tRNA(Asn) + L-Glutamine + ATP + H2O (R04212, EC 6.3.5.6). Catalysed by aspartyl-tRNA(Asn)/glutamyl-tRNA(Gln) amidotransferase subunit A: gatA (FVE67_03180); aspartyl-tRNA(Asn)/glutamyl-tRNA(Gln) amidotransferase subunit B: gatB (FVE67_05705); aspartyl-tRNA(Asn)/glutamyl-tRNA(Gln) amidotransferase subunit C: gatC (FVE67_03185).
* L-Cysteine => L-Cysteinyl-tRNA(Cys). ATP + L-Cysteine + tRNA(Cys) <=> AMP + Diphosphate + L-Cysteinyl-tRNA(Cys) (R03650, EC 6.1.1.16). Catalysed by cysteinyl-tRNA synthetase: FVE67_02365, FVE67_05755.
* Glutaminyl-tRNA => L-Glutamyl-tRNA(Gln). Glutaminyl-tRNA + L-Glutamate + Orthophosphate + ADP <=> L-Glutamyl-tRNA(Gln) + L-Glutamine + ATP + H2O (R03905, EC 6.3.5.7). Catalysed by aspartyl-tRNA(Asn)/glutamyl-tRNA(Gln) amidotransferase subunit A: gatA; aspartyl-tRNA(Asn)/glutamyl-tRNA(Gln) amidotransferase subunit B: gatB; aspartyl-tRNA(Asn)/glutamyl-tRNA(Gln) amidotransferase subunit C: gatC.
* Glycine => Glycyl-tRNA(Gly). ATP + Glycine + tRNA(Gly) <=> AMP + Diphosphate + Glycyl-tRNA(Gly) (R03654, EC 6.1.1.14). Catalysed by glycyl-tRNA synthetase alpha chain: glyQ (FVE67_05650); glycyl-tRNA synthetase beta chain: FVE67_05645.
* L-Histidine => L-Histidyl-tRNA(His). ATP + L-Histidine + tRNA(His) <=> AMP + Diphosphate + L-Histidyl-tRNA(His) (R03655, EC 6.1.1.21). Catalysed by histidyl-tRNA synthetase: FVE67_05890.
* L-Isoleucine => L-Isoleucyl-tRNA(Ile). ATP + L-Isoleucine + tRNA(Ile) <=> AMP + Diphosphate + L-Isoleucyl-tRNA(Ile) (R03656, EC 6.1.1.5). Catalysed by isoleucyl-tRNA synthetase: ileS (FVE67_04320).
* L-Leucine => L-Leucyl-tRNA. ATP + L-Leucine + tRNA(Leu) <=> AMP + Diphosphate + L-Leucyl-tRNA (R03657, EC 6.1.1.4). Catalysed by leucyl-tRNA synthetase: FVE67_08465.
* L-Lysine => L-Lysyl-tRNA. ATP + L-Lysine + tRNA(Lys) <=> AMP + Diphosphate + L-Lysyl-tRNA (R03658, EC 6.1.1.6). Catalysed by lysyl-tRNA synthetase, class II: lysS (FVE67_04970).
* L-Methionine => L-Methionyl-tRNA. ATP + L-Methionine + tRNA(Met) <=> AMP + Diphosphate + L-Methionyl-tRNA (R03659, EC 6.1.1.10). Catalysed by methionyl-tRNA synthetase: metG (FVE67_02120).
* L-Methionyl-tRNA + 10-Formyltetrahydrofolate <=> Tetrahydrofolate + N-Formylmethionyl-tRNA (R03940, EC 2.1.2.9). Catalysed by methionyl-tRNA formyltransferase: FVE67_08425.
* L-Phenylalanine => L-Phenylalanyl-tRNA(Phe). ATP + L-Phenylalanine + tRNA(Phe) <=> AMP + Diphosphate + L-Phenylalanyl-tRNA(Phe) (R03660, EC 6.1.1.20). Catalysed by phenylalanyl-tRNA synthetase alpha chain: pheS (FVE67_08350); phenylalanyl-tRNA synthetase beta chain: FVE67_08355.
* L-Proline => L-Prolyl-tRNA(Pro). ATP + L-Proline + tRNA(Pro) <=> AMP + Diphosphate + L-Prolyl-tRNA(Pro) (R03661, EC 6.1.1.15). Catalysed by prolyl-tRNA synthetase: FVE67_03540.
* L-Serine => L-Seryl-tRNA(Ser). ATP + L-Serine + tRNA(Ser) <=> AMP + Diphosphate + L-Seryl-tRNA(Ser) (R03662, EC 6.1.1.11). Catalysed by seryl-tRNA synthetase: serS (FVE67_03325).
* L-Threonine => L-Threonyl-tRNA(Thr). ATP + L-Threonine + tRNA(Thr) <=> AMP + Diphosphate + L-Threonyl-tRNA(Thr) (R03663, EC 6.1.1.3). Catalysed by threonyl-tRNA synthetase: thrS (FVE67_08330).
* L-Tryptophan => L-Tryptophanyl-tRNA(Trp). ATP + L-Tryptophan + tRNA(Trp) <=> AMP + Diphosphate + L-Tryptophanyl-tRNA(Trp) (R03664, EC 6.1.1.2). Catalysed by tryptophanyl-tRNA synthetase: trpS (FVE67_00605).
* L-Valine => L-Valyl-tRNA(Val). ATP + L-Valine + tRNA(Val) <=> AMP + Diphosphate + L-Valyl-tRNA(Val) (R03665, EC 6.1.1.9). Catalysed by valyl-tRNA synthetase: FVE67_03770.
* L-Aspartate => L-Aspartyl-tRNA(Asp). tRNA(Asp) + L-Aspartate + ATP <=> L-Aspartyl-tRNA(Asp) + Diphosphate + AMP (R05577, EC 6.1.1.12). Catalysed by aspartyl-tRNA synthetase: aspS (FVE67_03515).
* L-Glutamate => L-Glutamyl-tRNA(Glu). tRNA(Glu) + L-Glutamate + ATP <=> L-Glutamyl-tRNA(Glu) + Diphosphate + AMP (R05578, EC 6.1.1.17). Catalysed by glutamyl-tRNA synthetase: FVE67_04470.
* L-Serine => L-Seryl-tRNA(Sec). ATP + L-Serine + tRNA(Sec) <=> AMP + Diphosphate + L-Seryl-tRNA(Sec) (R08218, EC 6.1.1.11). Catalysed by seryl-tRNA synthetase: serS.
* L-Seryl-tRNA(Sec) => L-Selenocysteinyl-tRNA(Sec). L-Seryl-tRNA(Sec) + Selenophosphoric acid <=> L-Selenocysteinyl-tRNA(Sec) + Orthophosphate (R08219, EC 2.9.1.1). Catalysed by L-seryl-tRNA(Ser) seleniumtransferase: FVE67_04595.

Other genes on the map:
* FVE67_03125: tRNA-Ala [K14218]
* FVE67_06120: tRNA-Ala [K14218]
* FVE67_08080: tRNA-Ala [K14218]
* FVE67_07995: tRNA-Arg [K14219]
* FVE67_04295: tRNA-Arg [K14219]
* FVE67_06770: tRNA-Arg [K14219]
* FVE67_07285: tRNA-Arg [K14219]
* FVE67_03330: tRNA-Asn [K14220]
* FVE67_03730: tRNA-Asp [K14221]
* FVE67_05970: tRNA-Cys [K14222]
* FVE67_06670: tRNA-Gln [K14223]
* FVE67_06555: tRNA-Gln [K14223]
* FVE67_03660: tRNA-Glu [K14224]
* FVE67_08320: tRNA-Glu [K14224]
* FVE67_03035: tRNA-Gly [K14225]
* FVE67_07075: tRNA-Gly [K14225]
* FVE67_02150: tRNA-Gly [K14225]
* FVE67_00700: tRNA-His [K14226]
* FVE67_06115: tRNA-Ile [K14227]
* FVE67_07455: tRNA-Leu [K14228]
* FVE67_02100: tRNA-Leu [K14228]
* FVE67_03450: tRNA-Leu [K14228]
* FVE67_00695: tRNA-Leu [K14228]
* FVE67_03695: tRNA-Lys [K14229]
* FVE67_00075: tRNA-Lys [K14229]
* FVE67_01675: tRNA-Met [K14230]
* FVE67_05335: tRNA-Ile [K14230]
* FVE67_05965: tRNA-Met [K14230]
* FVE67_05470: tRNA-Phe [K14231]
* FVE67_05595: tRNA-Pro [K14232]
* FVE67_08950: tRNA-Pro [K14232]
* FVE67_09065: tRNA-Pro [K14232]
* FVE67_04125: tRNA-Ser [K14233]
* FVE67_04120: tRNA-Ser [K14233]
* FVE67_03030: tRNA-Thr [K14234]
* FVE67_04940: tRNA-Thr [K14234]
* FVE67_04115: tRNA-Thr [K14234]
* FVE67_03015: tRNA-Trp [K14235]
* FVE67_03040: tRNA-Tyr [K14236]
* FVE67_08325: tRNA-Val [K14237]
* FVE67_03735: tRNA-Val [K14237]
* FVE67_00720: tRNA-Val [K14237]
* FVE67_07450: tRNA-Sec [K14238]

Name of this pathway: Aminoacyl-tRNA biosynthesis - Thermosulfurimonas marina
KEGG pathway tmai00970
Class: Genetic Information Processing > Translation
